Cell cycle organisation > organelle division > plastid division
Triticum dicoccoides, MapMan bin assignment (PLAZA 5.0)

Identifier: 13.6.1
Parent bin: Cell cycle organisation > organelle division
Child terms with annotated genes: Cell cycle organisation > organelle division > plastid division > FtsZ prokaryotic-tubulin filaments (5); Cell cycle organisation > organelle division > plastid division > FtsZ ring placement (11); Cell cycle organisation > organelle division > plastid division > dynamin-like protein (ARC5) (1); Cell cycle organisation > organelle division > plastid division > ARC5-recruitment factor (PDV) (6); Cell cycle organisation > organelle division > plastid division > regulatory protein (GC1/SulA) (1); Cell cycle organisation > organelle division > plastid division > plastid-nucleoid partitioning factor (YLMG1) (2); Cell cycle organisation > organelle division > plastid division > thylakoid integrity regulatory factor (FZL) (2); Cell cycle organisation > organelle division > plastid division > peptidoglycan system (7)

Cell cycle organisation > organelle division > plastid division > FtsZ prokaryotic-tubulin filaments (5):
- LOC119364209 (cell division protein FtsZ homolog 2-1, chloroplastic-like)
- LOC119281130 (cell division protein FtsZ homolog 2-2, chloroplastic-like)
- LOC119365881 (cell division protein FtsZ homolog 1, chloroplastic-like)
- LOC119355083 (cell division protein FtsZ homolog 2-1, chloroplastic-like)
- LOC119356671 (cell division protein FtsZ homolog 1, chloroplastic-like)

Cell cycle organisation > organelle division > plastid division > FtsZ ring placement (11):
LOC119302858, LOC119311551, LOC119314463, LOC119322637, LOC119358377, LOC119366376, TRIDC2BG069470, TRIDC4AG069300, TRIDC5AG016830, TRIDC5BG018650, TRIDC7AG001480

Cell cycle organisation > organelle division > plastid division > dynamin-like protein (ARC5) (1):
LOC119308153

Cell cycle organisation > organelle division > plastid division > ARC5-recruitment factor (PDV) (6):
TRIDC2AG038030 TRIDC2BG040060 TRIDC3AG019910 TRIDC3BG025120 TRIDC7AG048000 TRIDC7BG039450

Cell cycle organisation > organelle division > plastid division > regulatory protein (GC1/SulA) (1):
- TRIDC6BG068050

Cell cycle organisation > organelle division > plastid division > plastid-nucleoid partitioning factor (YLMG1) (2):
- TRIDC2BG031240
- TRIDC2AG026780

Cell cycle organisation > organelle division > plastid division > thylakoid integrity regulatory factor (FZL) (2):
TRIDC1AG036710, TRIDC1BG041700

Cell cycle organisation > organelle division > plastid division > peptidoglycan system (7):
- LOC119267538 (phospho-N-acetylmuramoyl-pentapeptide-transferase homolog)
- LOC119275443 (phospho-N-acetylmuramoyl-pentapeptide-transferase homolog)
- LOC119353167 (uncharacterized LOC119353167)
- TRIDC1AG031420
- TRIDC1BG036880
- TRIDC2BG012880
- TRIDC3BG033780
